UDP-alpha-D-glucuronate biosynthesis in Elizabethkingia occulta

Class: Nucleotide-sugar biosynthesis. Proteins placed by automatic annotation (unreviewed entries).

Sub-pathway: UDP-alpha-D-glucuronate from UDP-alpha-D-glucose
Step 1 of 1: UDP-glucose 6-dehydrogenase (EC 1.1.1.22). Genes: BAZ10_06545 (A0A1T3MGG4)
  UDP-alpha-D-glucose + 2 NAD(+) + H2O = UDP-alpha-D-glucuronate + 2 NADH + 3 H(+) [RHEA:23596]
